Purine nucleoside salvage in Legionella adelaidensis

Class: Purine metabolism. Proteins placed by automatic annotation (unreviewed entries).

Other members. Genes: xapA (Lade_0879, A0A0W0R574)
